A KEGG organism pathway
Organism: Pukyongiella litopenaei (Prokaryotes > Bacteria > Alphaproteobacteria > Pukyongiella)
Genes are placed on KEGG's reference pathway by orthology. The organism may not use every step.

[Reactions]
* di-trans,poly-cis-Undecaprenyl diphosphate => di-trans,poly-cis-Undecaprenyl phosphate. di-trans,poly-cis-Undecaprenyl diphosphate + H2O <=> di-trans,poly-cis-Undecaprenyl phosphate + Orthophosphate (R05627, EC 3.6.1.27). Catalysed by undecaprenyl-diphosphatase: C6Y53_08335.
* CDP-glycerol + 4-O-[(2R)-1-Glycerophospho]-N-acetyl-beta-D-mannosaminyl-(1->4)-N-acetyl-alpha-D-glucosaminyl-diphospho-ditrans,octacis-undecaprenol => PolyGroP-WTA. n CDP-glycerol + 4-O-[(2R)-1-Glycerophospho]-N-acetyl-beta-D-mannosaminyl-(1->4)-N-acetyl-alpha-D-glucosaminyl-diphospho-ditrans,octacis-undecaprenol <=> n CMP + PolyGroP-WTA (R12861, EC 2.7.8.12). Catalysed by CDP-glycerol glycerophosphotransferase: C6Y53_06205.

Name of this pathway: Teichoic acid biosynthesis - Pukyongiella litopenaei
KEGG pathway thas00552
Class: Metabolism > Glycan biosynthesis and metabolism
